Organism: Sus scrofa

Ligands in cell-cell communication lists:
- SEMA3D: listed by ConnectomeDB2025; inferred from the human pair; PMID 38628398
- SEMA3E: listed by ConnectomeDB2025; inferred from the human pair; PMID 38628398
- SEMA4A: listed by ConnectomeDB2025; inferred from the human pair; PMID 20043131
- SEMA5A: listed by ConnectomeDB2025; inferred from the human pair; PMID 15218527

Receptor: PLXNB3